Organism: Mus musculus (translated from human by orthology)
Evidence: text mining, prediction, high-throughput screens or automatic expansion of pathway diagrams; not curated as such by hand

Text-mined or predicted regulation:
- Pim1 (Serine/threonine-protein kinase pim-1) acts on [this gene product] [REACH, Sparser; PMID 34253692]
- Transcription factors without a cited paper, each regulates transcription of [this gene product]: Atf1, Atf7, Bach1, Bhlhe40, E2f6, Gm28047, Irf2, Kdm5b, Klf9, Max, Maz, Mbd1, Mycn, Nfya, Nfyb, Nrf1, Pcgf2, Pou5f1, Prdm14, Setdb1, Sox13, Srf, Thap1, Zbtb7a, Zc3h8, Zhx1, Zkscan1, Znf740 [ReMap, DoRothEA confidence D]; Cebpa, Ctcf, E2f4, Ets1, Fos, Foxa1, Hnf4a, Mitf, Tfap2c [PAZAR, DoRothEA confidence D]; Ctbp2, Suz12, Tcf12 [ENCODE-proximal]; Egr1, Znf263 [PAZAR, ReMap, DoRothEA confidence B]; Gabpa [HOCOMOCO, ReMap, DoRothEA confidence C]; Rfx1 [HOCOMOCO, JASPAR, ReMap, DoRothEA confidence C]

Target: Cbx8
Identifier: Q9QXV1
Protein name: Chromobox protein homolog 8